Organism: Virgibacillus chiguensis. Proteins placed by automatic annotation (unreviewed entries).

Sub-pathway: carbamoyl phosphate from bicarbonate
Step 1 of 1: carbamoyl-phosphate synthase (glutamine-hydrolyzing) (EC 6.3.5.5). Genes: carA (SAMN05421807_102168, A0A1M5ND24), carA (SAMN05421807_103136, A0A1M5PMY2)
  hydrogencarbonate + L-glutamine + 2 ATP + H2O = carbamoyl phosphate + L-glutamate + 2 ADP + phosphate + 2 H(+) [RHEA:18633]
  L-glutamine + H2O = L-glutamate + NH4(+) [RHEA:15889]
Step 1 of 1: carbamoyl-phosphate synthase (glutamine-hydrolyzing) (EC 6.3.5.5); carbamoyl-phosphate synthase (ammonia) (EC 6.3.4.16). Genes: carB (SAMN05421807_102167, A0A1M5ND14), carB (SAMN05421807_103137, A0A1M5PN09)
  hydrogencarbonate + L-glutamine + 2 ATP + H2O = carbamoyl phosphate + L-glutamate + 2 ADP + phosphate + 2 H(+) [RHEA:18633]
  hydrogencarbonate + NH4(+) + 2 ATP = carbamoyl phosphate + 2 ADP + phosphate + 2 H(+) [RHEA:18029]

Sub-pathway: L-arginine from L-ornithine and carbamoyl phosphate
Step 2 of 3: argininosuccinate synthase (EC 6.3.4.5). Genes: argG (SAMN05421807_10511, A0A1M5R3X9)
  L-citrulline + L-aspartate + ATP = 2-(N(omega)-L-arginino)succinate + AMP + diphosphate + H(+) [RHEA:10932]
Step 3 of 3: argininosuccinate lyase (EC 4.3.2.1). Genes: argH (SAMN05421807_11850, A0A1M5WTR6)
  2-(N(omega)-L-arginino)succinate = fumarate + L-arginine [RHEA:24020]

Not placed at a step:
Other members. Genes: argR (SAMN05421807_101220, A0A1M5LQ09), argR (SAMN05421807_107136, A0A1M5T6W4), argR (SAMN05421807_108145, A0A1M5TVB6)

Pathway: L-arginine biosynthesis (amino-acid biosynthesis) in Virgibacillus chiguensis.
